Organism: Ursus americanus. Proteins placed by automatic annotation (unreviewed entries).

Sub-pathway: (R)-noradrenaline from dopamine
Step 1 of 1: dopamine beta-monooxygenase (EC 1.14.17.1). Genes: DBH (A0A452RWH4)
  dopamine + 2 L-ascorbate + O2 = (R)-noradrenaline + 2 monodehydro-L-ascorbate radical + H2O [RHEA:19117]

Pathway: (R)-noradrenaline biosynthesis (catecholamine biosynthesis) in Ursus americanus.
